N-acetylneuraminate degradation in Mycolicibacterium grossiae

Class: Amino-sugar metabolism. Proteins placed by automatic annotation (unreviewed entries).

Sub-pathway: D-fructose 6-phosphate from N-acetylneuraminate
Step 5 of 5: glucosamine-6-phosphate deaminase (EC 3.5.99.6). Genes: nagB (BEL07_01045, A0A1E8QB10)
  alpha-D-glucosamine 6-phosphate + H2O = beta-D-fructose 6-phosphate + NH4(+) [RHEA:12172]
